A KEGG organism pathway
Organism: Prevotella heparinolytica (Prokaryotes > Bacteria > Bacteroidota > Bacteroides)
The steps and any description are KEGG's general ones. This genome's genes are matched to them by orthology.

Reaction sequence 1
(1) 3-Phospho-D-glycerate => 3-Phosphonooxypyruvate. 3-Phospho-D-glycerate + NAD+ <=> 3-Phosphonooxypyruvate + NADH + H+ (R01513, EC 1.1.1.95). Catalysed by D-3-phosphoglycerate dehydrogenase / 2-oxoglutarate reductase: C3V43_02035.
(2) 3-Phosphonooxypyruvate => O-Phospho-L-serine. O-Phospho-L-serine + 2-Oxoglutarate <=> 3-Phosphonooxypyruvate + L-Glutamate (R04173, EC 2.6.1.52). Catalysed by phosphoserine aminotransferase: C3V43_02030.
(3) O-Phospho-L-serine => L-Serine. O-Phospho-L-serine + H2O <=> L-Serine + Orthophosphate (R00582, EC 3.1.3.3). Catalysed by phosphoserine phosphatase: serB (C3V43_04405).

Reaction sequence 2 (genes listed for only part of it)
(1) D-Ribulose 5-phosphate + Formaldehyde => D-arabino-Hex-3-ulose 6-phosphate. Reaction R05338. No gene is listed for this step.
(2) D-arabino-Hex-3-ulose 6-phosphate => D-Fructose 6-phosphate. Reaction R05339. No gene is listed for this step.
(3) D-Fructose 6-phosphate => D-Fructose 1,6-bisphosphate. ATP + D-Fructose 6-phosphate <=> ADP + D-Fructose 1,6-bisphosphate (R00756, EC 2.7.1.11). Catalysed by 6-phosphofructokinase 1: pfkA (C3V43_05840); ATP-dependent phosphofructokinase / diphosphate-dependent phosphofructokinase: C3V43_10045.
(4) D-Fructose 1,6-bisphosphate <=> D-Glyceraldehyde 3-phosphate. D-Fructose 1,6-bisphosphate <=> Glycerone phosphate + D-Glyceraldehyde 3-phosphate (R01068, EC 4.1.2.13). Catalysed by fructose-bisphosphate aldolase, class II: fba (C3V43_01455).

Further reactions
  Glycine => L-Serine. 5,10-Methylenetetrahydrofolate + Glycine + H2O <=> Tetrahydrofolate + L-Serine (R00945, EC 2.1.2.1). Catalysed by glycine hydroxymethyltransferase: glyA (C3V43_04350).
  Hydroxypyruvate => D-Glycerate. D-Glycerate + NAD+ <=> Hydroxypyruvate + NADH + H+ (R01388, EC 1.1.1.29). Catalysed by glycerate dehydrogenase: C3V43_13470.
  2-Phospho-D-glycerate <=> Phosphoenolpyruvate. 2-Phospho-D-glycerate <=> Phosphoenolpyruvate + H2O (R00658, EC 4.2.1.11). Catalysed by enolase 1/2/3: C3V43_12290, C3V43_02365.
  Oxaloacetate => (S)-Malate. (S)-Malate + NAD+ <=> Oxaloacetate + NADH + H+ (R00342, EC 1.1.1.37). Catalysed by malate dehydrogenase: mdh (C3V43_06225).
  Acetate <=> Acetyl phosphate. ATP + Acetate <=> ADP + Acetyl phosphate (R00315, EC 2.7.2.1). Catalysed by acetate kinase: C3V43_11035.
  Acetyl phosphate <=> Acetyl-CoA. Acetyl-CoA + Orthophosphate <=> CoA + Acetyl phosphate (R00230, EC 2.3.1.8). Catalysed by phosphate acetyltransferase: pta (C3V43_11040).
  Acetate <=> Acetyl-CoA. ATP + Acetate + CoA <=> AMP + Diphosphate + Acetyl-CoA (R00235, EC 6.2.1.1). Catalysed by acetyl-CoA synthetase: C3V43_07950.
  (2R)-3-Sulfolactate => 3-Sulfopyruvate. (2R)-3-Sulfolactate + NAD+ <=> 3-Sulfopyruvate + NADH + H+ (R07136, EC 1.1.1.37). Catalysed by malate dehydrogenase: mdh.
  L-Serine => 5,10-Methylenetetrahydromethanopterin. L-Serine + 5,6,7,8-Tetrahydromethanopterin <=> 5,10-Methylenetetrahydromethanopterin + Glycine + H2O (R09099, EC 2.1.2.1). Catalysed by glycine hydroxymethyltransferase: glyA.
  2-Phospho-D-glycerate <=> 3-Phospho-D-glycerate (R01518, EC 5.4.2.12). Catalysed by 2,3-bisphosphoglycerate-independent phosphoglycerate mutase: C3V43_10525; 2,3-bisphosphoglycerate-independent phosphoglycerate mutase: C3V43_07435.

This pathway is Methane metabolism - Prevotella heparinolytica.
KEGG pathway bhf00680
Class: Metabolism > Energy metabolism

Modules complete in this genome
  Serine biosynthesis, glycerate-3P => serine (M00020)
